Clusters of the STRING functional association network
Organism: Anopheles epiroticus
Each line gives the genes, then the name.

A0A182P1V0 (Uncharacterized protein); A0A182P1V2 (DUF1736 domain-containing protein); A0A182P2W7 (Uncharacterized protein); A0A182P420 (DNA-directed RNA polymerase subunit beta); A0A182P5W0 (DNA-directed RNA polymerases I, II, and III subunit RPABC3); A0A182P673 (Uncharacterized protein); A0A182P6I8 (FACT complex subunit SSRP1); A0A182P905 (Transcription elongation factor spt6); A0A182P9J8 (Uncharacterized protein); A0A182PAK9 (RNA_pol_L_2 domain-containing protein); A0A182PD81 (Uncharacterized protein); A0A182PDJ1 (Uncharacterized protein); A0A182PDJ2 (Uncharacterized protein); A0A182PE67 (Uncharacterized protein); A0A182PF58 (Transcription elongation factor SPT5); A0A182PGT3 (TPR_REGION domain-containing protein); A0A182PIU2 (Uncharacterized protein); A0A182PLS4 (DNA-directed RNA polymerase subunit); A0A182PRK8 (Plus3 domain-containing protein); A0A182PSK6 (TFIIS N-terminal domain-containing protein); A0A182PT33 (TFIIS N-terminal domain-containing protein); A0A182PT47 (TFIIS N-terminal domain-containing protein); A0A182PTA1 (RPOLD domain-containing protein); A0A182PTX3 (DUF2236 domain-containing protein); A0A182PTZ8 (Transcription elongation factor 1 homolog); A0A182PVQ0 (Uncharacterized protein); A0A182PVV7 (Transcription elongation factor SPT4); A0A240PNH3 (Uncharacterized protein) -> Formation of RNA Pol II elongation complex, and ER-bound oxygenase mpaB/mpaB/Rubber oxygenase, catalytic domain
A0A182P2W7 (Uncharacterized protein); A0A182P420 (DNA-directed RNA polymerase subunit beta); A0A182P5W0 (DNA-directed RNA polymerases I, II, and III subunit RPABC3); A0A182P673 (Uncharacterized protein); A0A182P6I8 (FACT complex subunit SSRP1); A0A182P905 (Transcription elongation factor spt6); A0A182P9J8 (Uncharacterized protein); A0A182PAK9 (RNA_pol_L_2 domain-containing protein); A0A182PD81 (Uncharacterized protein); A0A182PDJ1 (Uncharacterized protein); A0A182PE67 (Uncharacterized protein); A0A182PF58 (Transcription elongation factor SPT5); A0A182PGT3 (TPR_REGION domain-containing protein); A0A182PIU2 (Uncharacterized protein); A0A182PLS4 (DNA-directed RNA polymerase subunit); A0A182PRK8 (Plus3 domain-containing protein); A0A182PT47 (TFIIS N-terminal domain-containing protein); A0A182PTA1 (RPOLD domain-containing protein); A0A182PTX3 (DUF2236 domain-containing protein); A0A182PTZ8 (Transcription elongation factor 1 homolog); A0A182PVQ0 (Uncharacterized protein); A0A182PVV7 (Transcription elongation factor SPT4); A0A240PNH3 (Uncharacterized protein) -> Formation of RNA Pol II elongation complex
A0A182P2W7 (Uncharacterized protein); A0A182P420 (DNA-directed RNA polymerase subunit beta); A0A182P5W0 (DNA-directed RNA polymerases I, II, and III subunit RPABC3); A0A182P673 (Uncharacterized protein); A0A182P6I8 (FACT complex subunit SSRP1); A0A182P9J8 (Uncharacterized protein); A0A182PAK9 (RNA_pol_L_2 domain-containing protein); A0A182PE67 (Uncharacterized protein); A0A182PF58 (Transcription elongation factor SPT5); A0A182PGT3 (TPR_REGION domain-containing protein); A0A182PIU2 (Uncharacterized protein); A0A182PLS4 (DNA-directed RNA polymerase subunit); A0A182PRK8 (Plus3 domain-containing protein); A0A182PTA1 (RPOLD domain-containing protein); A0A182PTX3 (DUF2236 domain-containing protein); A0A182PVQ0 (Uncharacterized protein); A0A182PVV7 (Transcription elongation factor SPT4); A0A240PNH3 (Uncharacterized protein) -> RNA polymerase II, core complex, and Cdc73/Paf1 complex
A0A182P2W7 (Uncharacterized protein); A0A182P420 (DNA-directed RNA polymerase subunit beta); A0A182P5W0 (DNA-directed RNA polymerases I, II, and III subunit RPABC3); A0A182P9J8 (Uncharacterized protein); A0A182PAK9 (RNA_pol_L_2 domain-containing protein); A0A182PF58 (Transcription elongation factor SPT5); A0A182PLS4 (DNA-directed RNA polymerase subunit); A0A182PTA1 (RPOLD domain-containing protein); A0A182PVQ0 (Uncharacterized protein); A0A182PVV7 (Transcription elongation factor SPT4) -> RNA polymerase II, core complex, and DSIF complex
A0A182P5W0 (DNA-directed RNA polymerases I, II, and III subunit RPABC3); A0A182P9J8 (Uncharacterized protein); A0A182PAK9 (RNA_pol_L_2 domain-containing protein); A0A182PLS4 (DNA-directed RNA polymerase subunit); A0A182PVQ0 (Uncharacterized protein) -> RNA polymerase II, core complex
A0A182P673 (Uncharacterized protein); A0A182PE67 (Uncharacterized protein); A0A182PGT3 (TPR_REGION domain-containing protein); A0A182PRK8 (Plus3 domain-containing protein); A0A240PNH3 (Uncharacterized protein) -> Cdc73/Paf1 complex
A0A182P0E8 (DNA-directed RNA polymerase subunit); A0A182P4M9 (Protein kinase domain-containing protein); A0A182P4S4 (Uncharacterized protein); A0A182PG79 (TFIIS N-terminal domain-containing protein); A0A182PHD2 (RNA polymerase II subunit A C-terminal domain phosphatase); A0A182PHR7 (CYCLIN domain-containing protein); A0A182PNE3 (AHD domain-containing protein); A0A182PNH0 (Uncharacterized protein); A0A182PNY8 (Uncharacterized protein); A0A182PP02 (Protein kinase domain-containing protein); A0A182PRL1 (EAF domain-containing protein) -> Mixed, incl. Nuclear cyclin-dependent protein kinase holoenzyme complex, and Super elongation complex
A0A182P4M9 (Protein kinase domain-containing protein); A0A182PHR7 (CYCLIN domain-containing protein); A0A182PNE3 (AHD domain-containing protein); A0A182PNH0 (Uncharacterized protein); A0A182PNY8 (Uncharacterized protein); A0A182PRL1 (EAF domain-containing protein) -> Super elongation complex, and snRNA transcription
A0A182P0E8 (DNA-directed RNA polymerase subunit); A0A182P4S4 (Uncharacterized protein); A0A182PG79 (TFIIS N-terminal domain-containing protein); A0A182PHD2 (RNA polymerase II subunit A C-terminal domain phosphatase); A0A182PP02 (Protein kinase domain-containing protein) -> Nuclear cyclin-dependent protein kinase holoenzyme complex, and Dephosphorylation of RNA polymerase II C-terminal domain
A0A182NZM6 (TYR_PHOSPHATASE_2 domain-containing protein); A0A182P5A2 (Polynucleotide 5'-triphosphatase); A0A182P6E7 (Uncharacterized protein); A0A182PAR3 (Uncharacterized protein); A0A182PN07 (mRNA cap guanine-N7 methyltransferase) -> mRNA capping, and Polynucleotide 5 dephosphorylation
A0A182NZC7 (PHD-type domain-containing protein); A0A182NZG4 (RING-type domain-containing protein); A0A182NZX6 (General transcription factor IIH subunit 4); A0A182P0E1 (Uncharacterized protein); A0A182P139 (General transcription factor IIF subunit 2); A0A182P1F7 (BTP domain-containing protein); A0A182P2A9 (PHD-type domain-containing protein); A0A182P2Z6 (Uncharacterized protein); A0A182P3U0 (Uncharacterized protein); A0A182P4B1 (Transcription initiation factor TFIID subunit 10); A0A182P4P7 (PID domain-containing protein); A0A182P5F2 (Uncharacterized protein); A0A182P642 (Uncharacterized protein); A0A182P6I7 (HMG box domain-containing protein); A0A182P6M6 (Uncharacterized protein); A0A182P7M1 (Uncharacterized protein); A0A182P8I0 (General transcription factor IIH subunit); A0A182PAP1 (Uncharacterized protein); A0A182PB41 (Uncharacterized protein); A0A182PC89 (Uncharacterized protein); A0A182PCJ1 (DUF2236 domain-containing protein); A0A182PDV5 (Uncharacterized protein); A0A182PE00 (Transcription initiation factor IIF subunit alpha); A0A182PE16 (Helicase ATP-binding domain-containing protein); A0A182PFQ4 (Uncharacterized protein); A0A182PG90 (Uncharacterized protein); A0A182PGC3 (Uncharacterized protein); A0A182PGV9 (Helicase ATP-binding domain-containing protein); A0A182PIZ0 (Uncharacterized protein); A0A182PLE1 (Transcription initiation factor IIA subunit 2); A0A182PLI3 (Uncharacterized protein); A0A182PMK0 (TAFH domain-containing protein); A0A182PMM4 (Uncharacterized protein); A0A182PPD6 (Peptidase_M1 domain-containing protein); A0A182PQ94 (HTH TFE/IIEalpha-type domain-containing protein); A0A182PQC2 (Uncharacterized protein); A0A182PRM9 (Uncharacterized protein); A0A182PRR0 (Uncharacterized protein); A0A182PS80 (TAF domain-containing protein); A0A182PSE6 (Uncharacterized protein); A0A182PSU4 (Uncharacterized protein); A0A182PSW9 (TFIID_20kDa domain-containing protein); A0A182PTG8 (HMG box domain-containing protein); A0A182PTG9 (Uncharacterized protein); A0A182PUG9 (TAFII55_N domain-containing protein); A0A182PUU5 (Transcription initiation factor IIE subunit beta); A0A182PWB1 (Protein kinase domain-containing protein) -> RNA Polymerase II Promoter Escape, and DNA binding, bending
A0A182NZC7 (PHD-type domain-containing protein); A0A182NZG4 (RING-type domain-containing protein); A0A182NZX6 (General transcription factor IIH subunit 4); A0A182P0E1 (Uncharacterized protein); A0A182P139 (General transcription factor IIF subunit 2); A0A182P1F7 (BTP domain-containing protein); A0A182P2A9 (PHD-type domain-containing protein); A0A182P2Z6 (Uncharacterized protein); A0A182P3U0 (Uncharacterized protein); A0A182P4B1 (Transcription initiation factor TFIID subunit 10); A0A182P4P7 (PID domain-containing protein); A0A182P5F2 (Uncharacterized protein); A0A182P642 (Uncharacterized protein); A0A182P6I7 (HMG box domain-containing protein); A0A182P6M6 (Uncharacterized protein); A0A182P7M1 (Uncharacterized protein); A0A182P8I0 (General transcription factor IIH subunit); A0A182PAP1 (Uncharacterized protein); A0A182PB41 (Uncharacterized protein); A0A182PC89 (Uncharacterized protein); A0A182PCJ1 (DUF2236 domain-containing protein); A0A182PDV5 (Uncharacterized protein); A0A182PE00 (Transcription initiation factor IIF subunit alpha); A0A182PE16 (Helicase ATP-binding domain-containing protein); A0A182PFQ4 (Uncharacterized protein); A0A182PG90 (Uncharacterized protein); A0A182PGC3 (Uncharacterized protein); A0A182PGV9 (Helicase ATP-binding domain-containing protein); A0A182PIZ0 (Uncharacterized protein); A0A182PLE1 (Transcription initiation factor IIA subunit 2); A0A182PLI3 (Uncharacterized protein); A0A182PMK0 (TAFH domain-containing protein); A0A182PMM4 (Uncharacterized protein); A0A182PPD6 (Peptidase_M1 domain-containing protein); A0A182PQ94 (HTH TFE/IIEalpha-type domain-containing protein); A0A182PQC2 (Uncharacterized protein); A0A182PRM9 (Uncharacterized protein); A0A182PS80 (TAF domain-containing protein); A0A182PSW9 (TFIID_20kDa domain-containing protein); A0A182PUG9 (TAFII55_N domain-containing protein); A0A182PUU5 (Transcription initiation factor IIE subunit beta); A0A182PWB1 (Protein kinase domain-containing protein) -> Transcription initiation from RNA polymerase II promoter, and DNA binding, bending
A0A182NZC7 (PHD-type domain-containing protein); A0A182NZG4 (RING-type domain-containing protein); A0A182NZX6 (General transcription factor IIH subunit 4); A0A182P0E1 (Uncharacterized protein); A0A182P139 (General transcription factor IIF subunit 2); A0A182P1F7 (BTP domain-containing protein); A0A182P2A9 (PHD-type domain-containing protein); A0A182P2Z6 (Uncharacterized protein); A0A182P3U0 (Uncharacterized protein); A0A182P4B1 (Transcription initiation factor TFIID subunit 10); A0A182P4P7 (PID domain-containing protein); A0A182P5F2 (Uncharacterized protein); A0A182P642 (Uncharacterized protein); A0A182P6M6 (Uncharacterized protein); A0A182P8I0 (General transcription factor IIH subunit); A0A182PAP1 (Uncharacterized protein); A0A182PB41 (Uncharacterized protein); A0A182PC89 (Uncharacterized protein); A0A182PCJ1 (DUF2236 domain-containing protein); A0A182PE00 (Transcription initiation factor IIF subunit alpha); A0A182PE16 (Helicase ATP-binding domain-containing protein); A0A182PG90 (Uncharacterized protein); A0A182PGC3 (Uncharacterized protein); A0A182PGV9 (Helicase ATP-binding domain-containing protein); A0A182PIZ0 (Uncharacterized protein); A0A182PLE1 (Transcription initiation factor IIA subunit 2); A0A182PMK0 (TAFH domain-containing protein); A0A182PMM4 (Uncharacterized protein); A0A182PPD6 (Peptidase_M1 domain-containing protein); A0A182PQ94 (HTH TFE/IIEalpha-type domain-containing protein); A0A182PQC2 (Uncharacterized protein); A0A182PRM9 (Uncharacterized protein); A0A182PS80 (TAF domain-containing protein); A0A182PSW9 (TFIID_20kDa domain-containing protein); A0A182PUG9 (TAFII55_N domain-containing protein); A0A182PUU5 (Transcription initiation factor IIE subunit beta); A0A182PWB1 (Protein kinase domain-containing protein) -> Transcription initiation from RNA polymerase II promoter
A0A182NZG4 (RING-type domain-containing protein); A0A182NZX6 (General transcription factor IIH subunit 4); A0A182P139 (General transcription factor IIF subunit 2); A0A182P1F7 (BTP domain-containing protein); A0A182P2A9 (PHD-type domain-containing protein); A0A182P2Z6 (Uncharacterized protein); A0A182P3U0 (Uncharacterized protein); A0A182P4B1 (Transcription initiation factor TFIID subunit 10); A0A182P4P7 (PID domain-containing protein); A0A182P5F2 (Uncharacterized protein); A0A182P642 (Uncharacterized protein); A0A182P6M6 (Uncharacterized protein); A0A182P8I0 (General transcription factor IIH subunit); A0A182PAP1 (Uncharacterized protein); A0A182PB41 (Uncharacterized protein); A0A182PC89 (Uncharacterized protein); A0A182PCJ1 (DUF2236 domain-containing protein); A0A182PE00 (Transcription initiation factor IIF subunit alpha); A0A182PE16 (Helicase ATP-binding domain-containing protein); A0A182PGC3 (Uncharacterized protein); A0A182PIZ0 (Uncharacterized protein); A0A182PLE1 (Transcription initiation factor IIA subunit 2); A0A182PMK0 (TAFH domain-containing protein); A0A182PMM4 (Uncharacterized protein); A0A182PPD6 (Peptidase_M1 domain-containing protein); A0A182PQ94 (HTH TFE/IIEalpha-type domain-containing protein); A0A182PQC2 (Uncharacterized protein); A0A182PRM9 (Uncharacterized protein); A0A182PS80 (TAF domain-containing protein); A0A182PSW9 (TFIID_20kDa domain-containing protein); A0A182PUG9 (TAFII55_N domain-containing protein); A0A182PUU5 (Transcription initiation factor IIE subunit beta) -> Transcription initiation from RNA polymerase II promoter
A0A182NZG4 (RING-type domain-containing protein); A0A182NZX6 (General transcription factor IIH subunit 4); A0A182P139 (General transcription factor IIF subunit 2); A0A182P4P7 (PID domain-containing protein); A0A182P5F2 (Uncharacterized protein); A0A182P6M6 (Uncharacterized protein); A0A182P8I0 (General transcription factor IIH subunit); A0A182PAP1 (Uncharacterized protein); A0A182PB41 (Uncharacterized protein); A0A182PE00 (Transcription initiation factor IIF subunit alpha); A0A182PE16 (Helicase ATP-binding domain-containing protein); A0A182PGC3 (Uncharacterized protein); A0A182PLE1 (Transcription initiation factor IIA subunit 2); A0A182PQ94 (HTH TFE/IIEalpha-type domain-containing protein); A0A182PUU5 (Transcription initiation factor IIE subunit beta) -> Transcription factor TFIIH holo complex, and RNA polymerase II general transcription initiation factor activity
A0A182NZG4 (RING-type domain-containing protein); A0A182NZX6 (General transcription factor IIH subunit 4); A0A182P4P7 (PID domain-containing protein); A0A182P5F2 (Uncharacterized protein); A0A182P8I0 (General transcription factor IIH subunit); A0A182PAP1 (Uncharacterized protein); A0A182PE16 (Helicase ATP-binding domain-containing protein); A0A182PGC3 (Uncharacterized protein); A0A182PQ94 (HTH TFE/IIEalpha-type domain-containing protein); A0A182PUU5 (Transcription initiation factor IIE subunit beta) -> Transcription factor TFIIH holo complex
A0A182NZX6 (General transcription factor IIH subunit 4); A0A182P4P7 (PID domain-containing protein); A0A182P5F2 (Uncharacterized protein); A0A182P8I0 (General transcription factor IIH subunit); A0A182PE16 (Helicase ATP-binding domain-containing protein) -> Transcription factor TFIIH core complex
A0A182P139 (General transcription factor IIF subunit 2); A0A182P6M6 (Uncharacterized protein); A0A182PB41 (Uncharacterized protein); A0A182PE00 (Transcription initiation factor IIF subunit alpha); A0A182PLE1 (Transcription initiation factor IIA subunit 2) -> Transcription factor TFIIA complex, and TFIIF-class transcription factor complex binding
A0A182P1F7 (BTP domain-containing protein); A0A182P2A9 (PHD-type domain-containing protein); A0A182P2Z6 (Uncharacterized protein); A0A182P4B1 (Transcription initiation factor TFIID subunit 10); A0A182PC89 (Uncharacterized protein); A0A182PIZ0 (Uncharacterized protein); A0A182PMK0 (TAFH domain-containing protein); A0A182PPD6 (Peptidase_M1 domain-containing protein); A0A182PS80 (TAF domain-containing protein); A0A182PSW9 (TFIID_20kDa domain-containing protein); A0A182PUG9 (TAFII55_N domain-containing protein) -> Transcription factor TFIID complex
A0A182PIZ0 (Uncharacterized protein); A0A182PMK0 (TAFH domain-containing protein); A0A182PPD6 (Peptidase_M1 domain-containing protein); A0A182PS80 (TAF domain-containing protein); A0A182PSW9 (TFIID_20kDa domain-containing protein); A0A182PUG9 (TAFII55_N domain-containing protein) -> RNA polymerase II preinitiation complex assembly
A0A182P7G1 (VWFC domain-containing protein); A0A182P7N1 (Kinesin motor domain-containing protein); A0A182P8E9 (TPR_REGION domain-containing protein); A0A182P8F0 (DUF1736 domain-containing protein); A0A182P8K0 (Uncharacterized protein); A0A182P9E7 (Casein kinase II subunit beta); A0A182PA40 (Uncharacterized protein); A0A182PAR1 (Uncharacterized protein); A0A182PB47 (HMG box domain-containing protein); A0A182PDQ9 (Uncharacterized protein); A0A182PHG1 (Protein kinase domain-containing protein); A0A182PL15 (Uncharacterized protein); A0A182PQ41 (WD_REPEATS_REGION domain-containing protein); A0A182PQ85 (Uncharacterized protein); A0A182PVY5 (Uncharacterized protein) -> Mixed, incl. Protein kinase CK2 complex, and Receptor serine/threonine kinase binding
A0A182P7G1 (VWFC domain-containing protein); A0A182P8E9 (TPR_REGION domain-containing protein); A0A182P8F0 (DUF1736 domain-containing protein); A0A182PAR1 (Uncharacterized protein); A0A182PQ41 (WD_REPEATS_REGION domain-containing protein); A0A182PQ85 (Uncharacterized protein) -> Mixed, incl. DDB1- and CUL4-associated factor 10, and Protein O-mannosyl-transferase TMTC, DUF1736
A0A182P7N1 (Kinesin motor domain-containing protein); A0A182P8K0 (Uncharacterized protein); A0A182P9E7 (Casein kinase II subunit beta); A0A182PB47 (HMG box domain-containing protein); A0A182PDQ9 (Uncharacterized protein); A0A182PHG1 (Protein kinase domain-containing protein); A0A182PVY5 (Uncharacterized protein) -> Mixed, incl. Protein kinase CK2 complex, and Tetratricopeptide repeat
A0A182NZY6 (DNA-directed RNA polymerase III subunit RPC6); A0A182P1E0 (Uncharacterized protein); A0A182P1H3 (Uncharacterized protein); A0A182P2N8 (Uncharacterized protein); A0A182P3Q2 (HIT domain-containing protein); A0A182P3S0 (C2H2-type domain-containing protein); A0A182P3V1 (B-block_TFIIIC domain-containing protein); A0A182P5U8 (DNA-directed RNA polymerase III subunit); A0A182P6C8 (Uncharacterized protein); A0A182P898 (HMG box domain-containing protein); A0A182P8J0 (Uncharacterized protein); A0A182P955 (DNA-directed RNA polymerase subunit beta); A0A182P9H8 (Tau95 domain-containing protein); A0A182PA04 (Uncharacterized protein); A0A182PA62 (RNA polymerase III subunit C3); A0A182PA73 (POU domain protein); A0A182PAN3 (Repressor of RNA polymerase III transcription MAF1); A0A182PBQ2 (C2H2-type domain-containing protein); A0A182PD76 (TFIIB-type domain-containing protein); A0A182PD78 (CYCLIN domain-containing protein); A0A182PED6 (Uncharacterized protein); A0A182PFU5 (Uncharacterized protein); A0A182PH57 (Uncharacterized protein); A0A182PJG3 (Myb_DNA-bind_7 domain-containing protein); A0A182PK85 (Uncharacterized protein); A0A182PKU4 (RNA_pol_L_2 domain-containing protein); A0A182PM06 (DNA-directed RNA polymerase subunit); A0A182PMR0 (DNA-directed RNA polymerase subunit); A0A182PNR8 (Uncharacterized protein); A0A182PP29 (RPOL4c domain-containing protein); A0A182PP91 (Uncharacterized protein); A0A182PPL3 (DNA-directed RNA polymerase subunit beta); A0A182PR89 (Uncharacterized protein); A0A182PTA0 (Uncharacterized protein); A0A182PTY2 (Uncharacterized protein); A0A182PUH7 (RPOLD domain-containing protein); A0A182PV02 (Uncharacterized protein); A0A182PWL2 (Uncharacterized protein) -> RNA Polymerase III Transcription Initiation, and RNA Polymerase I Transcription Initiation
A0A182NZY6 (DNA-directed RNA polymerase III subunit RPC6); A0A182P1E0 (Uncharacterized protein); A0A182P1H3 (Uncharacterized protein); A0A182P3Q2 (HIT domain-containing protein); A0A182P3S0 (C2H2-type domain-containing protein); A0A182P3V1 (B-block_TFIIIC domain-containing protein); A0A182P5U8 (DNA-directed RNA polymerase III subunit); A0A182P6C8 (Uncharacterized protein); A0A182P898 (HMG box domain-containing protein); A0A182P8J0 (Uncharacterized protein); A0A182P955 (DNA-directed RNA polymerase subunit beta); A0A182P9H8 (Tau95 domain-containing protein); A0A182PA04 (Uncharacterized protein); A0A182PA62 (RNA polymerase III subunit C3); A0A182PAN3 (Repressor of RNA polymerase III transcription MAF1); A0A182PBQ2 (C2H2-type domain-containing protein); A0A182PD76 (TFIIB-type domain-containing protein); A0A182PD78 (CYCLIN domain-containing protein); A0A182PED6 (Uncharacterized protein); A0A182PH57 (Uncharacterized protein); A0A182PJG3 (Myb_DNA-bind_7 domain-containing protein); A0A182PK85 (Uncharacterized protein); A0A182PKU4 (RNA_pol_L_2 domain-containing protein); A0A182PM06 (DNA-directed RNA polymerase subunit); A0A182PMR0 (DNA-directed RNA polymerase subunit); A0A182PNR8 (Uncharacterized protein); A0A182PP29 (RPOL4c domain-containing protein); A0A182PP91 (Uncharacterized protein); A0A182PPL3 (DNA-directed RNA polymerase subunit beta); A0A182PTY2 (Uncharacterized protein); A0A182PUH7 (RPOLD domain-containing protein); A0A182PV02 (Uncharacterized protein); A0A182PWL2 (Uncharacterized protein) -> RNA Polymerase III Transcription Initiation, and RNA Polymerase I Transcription Initiation
A0A182P240 (Peptidase S1 domain-containing protein); A0A182PAL6 (Uncharacterized protein); A0A182PBY1 (Peptidase S1 domain-containing protein); A0A182PM52 (Uncharacterized protein); A0A182PM83 (G_PROTEIN_RECEP_F3_4 domain-containing protein); A0A240PKB9 (Peptidase S1 domain-containing protein); A0A3F2YWI2 (Peptidase S1 domain-containing protein); A0A3F2YWI9 (Peptidase S1 domain-containing protein) -> Mixed, incl. Sevenless binding, and Peptidyl-tyrosine autophosphorylation
A0A182NZY6 (DNA-directed RNA polymerase III subunit RPC6); A0A182P1H3 (Uncharacterized protein); A0A182P3V1 (B-block_TFIIIC domain-containing protein); A0A182P5U8 (DNA-directed RNA polymerase III subunit); A0A182P6C8 (Uncharacterized protein); A0A182P9H8 (Tau95 domain-containing protein); A0A182PA62 (RNA polymerase III subunit C3); A0A182PAN3 (Repressor of RNA polymerase III transcription MAF1); A0A182PBQ2 (C2H2-type domain-containing protein); A0A182PD76 (TFIIB-type domain-containing protein); A0A182PD78 (CYCLIN domain-containing protein); A0A182PJG3 (Myb_DNA-bind_7 domain-containing protein); A0A182PK85 (Uncharacterized protein); A0A182PKU4 (RNA_pol_L_2 domain-containing protein); A0A182PMR0 (DNA-directed RNA polymerase subunit); A0A182PNR8 (Uncharacterized protein); A0A182PP29 (RPOL4c domain-containing protein); A0A182PP91 (Uncharacterized protein); A0A182PPL3 (DNA-directed RNA polymerase subunit beta); A0A182PTY2 (Uncharacterized protein); A0A182PUH7 (RPOLD domain-containing protein); A0A182PV02 (Uncharacterized protein); A0A182PWL2 (Uncharacterized protein) -> RNA Polymerase III Transcription Initiation
A0A182NZY6 (DNA-directed RNA polymerase III subunit RPC6); A0A182P1H3 (Uncharacterized protein); A0A182P5U8 (DNA-directed RNA polymerase III subunit); A0A182P6C8 (Uncharacterized protein); A0A182PA62 (RNA polymerase III subunit C3); A0A182PD76 (TFIIB-type domain-containing protein); A0A182PD78 (CYCLIN domain-containing protein); A0A182PJG3 (Myb_DNA-bind_7 domain-containing protein); A0A182PKU4 (RNA_pol_L_2 domain-containing protein); A0A182PMR0 (DNA-directed RNA polymerase subunit); A0A182PP29 (RPOL4c domain-containing protein); A0A182PP91 (Uncharacterized protein); A0A182PPL3 (DNA-directed RNA polymerase subunit beta); A0A182PUH7 (RPOLD domain-containing protein); A0A182PWL2 (Uncharacterized protein) -> RNA polymerase III complex, and Transcription factor TFIIIB complex
A0A182NZY6 (DNA-directed RNA polymerase III subunit RPC6); A0A182P1H3 (Uncharacterized protein); A0A182P5U8 (DNA-directed RNA polymerase III subunit); A0A182P6C8 (Uncharacterized protein); A0A182PA62 (RNA polymerase III subunit C3); A0A182PMR0 (DNA-directed RNA polymerase subunit); A0A182PP29 (RPOL4c domain-containing protein); A0A182PP91 (Uncharacterized protein); A0A182PPL3 (DNA-directed RNA polymerase subunit beta); A0A182PUH7 (RPOLD domain-containing protein) -> RNA polymerase III complex
